A KEGG organism pathway
Organism: Edwardsiella hoshinae (Prokaryotes > Bacteria > Enterobacteria > Edwardsiella)
The steps and any description are KEGG's general ones. This genome's genes are matched to them by orthology.
Only part of this genome's gene assignments is listed here.

## Reaction sequence 1 (genes listed for only part of it)
(1) L-Glutamate => 4-Aminobutanoate. L-Glutamate <=> 4-Aminobutanoate + CO2 (R00261, EC 4.1.1.15). Catalysed by glutamate decarboxylase: A9798_02865, A9798_12620.
(2) 4-Aminobutanoate <=> Succinate semialdehyde. Reaction R01648 or R10178.
(3) Succinate semialdehyde => Succinate. Succinate semialdehyde + NAD+ + H2O <=> Succinate + NADH + H+ (R00713, EC 1.2.1.16). Catalysed by succinate-semialdehyde dehydrogenase / glutarate-semialdehyde dehydrogenase: A9798_13625. Alternatively: Succinate semialdehyde + NADP+ + H2O <=> Succinate + NADPH + H+ (R00714, EC 1.2.1.16, 1.2.1.79). Catalysed by succinate-semialdehyde dehydrogenase / glutarate-semialdehyde dehydrogenase: A9798_13625.

## Further reactions
- L-Glutamate <=> Ammonia + 2-Oxoglutarate. L-Glutamate + NADP+ + H2O <=> 2-Oxoglutarate + Ammonia + NADPH + H+ (R00248, EC 1.4.1.13, 1.4.1.4). Catalysed by glutamate dehydrogenase (NADP+): A9798_00680; glutamate synthase (NADPH) large chain: A9798_13865; glutamate synthase (NADPH) small chain: A9798_13870.
- L-Glutamine + 2-Oxoglutarate => L-Glutamate. 2 L-Glutamate + NADP+ <=> L-Glutamine + 2-Oxoglutarate + NADPH + H+ (R00114, EC 1.4.1.13). Catalysed by glutamate synthase (NADPH) large chain: A9798_13865; glutamate synthase (NADPH) small chain: A9798_13870.
- L-Glutamate => L-Glutamine. ATP + L-Glutamate + Ammonia <=> ADP + Orthophosphate + L-Glutamine (R00253, EC 6.3.1.2). Catalysed by glutamine synthetase: A9798_16685.
- L-Glutamine => Ammonia + L-Glutamate. L-Glutamine + H2O <=> L-Glutamate + Ammonia (R00256, EC 3.5.1.2, 6.3.5.5). Catalysed by glutaminase: A9798_02875, A9798_12630, A9798_15285; carbamoyl-phosphate synthase large subunit: A9798_13520; carbamoyl-phosphate synthase small subunit: A9798_13525.
- L-Glutamine => Carbamoyl phosphate. 2 ATP + L-Glutamine + HCO3- + H2O <=> 2 ADP + Orthophosphate + L-Glutamate + Carbamoyl phosphate (R00575, EC 6.3.5.5). Catalysed by carbamoyl-phosphate synthase large subunit: A9798_13520; carbamoyl-phosphate synthase small subunit: A9798_13525.
- L-Glutamine => D-Glucosamine 6-phosphate. L-Glutamine + D-Fructose 6-phosphate <=> L-Glutamate + D-Glucosamine 6-phosphate (R00768, EC 2.6.1.16). Catalysed by glutamine---fructose-6-phosphate transaminase (isomerizing): A9798_16930.
- L-Glutamine => 5-Phosphoribosylamine. 5-Phosphoribosylamine + Diphosphate + L-Glutamate <=> L-Glutamine + 5-Phospho-alpha-D-ribose 1-diphosphate + H2O (R01072, EC 2.4.2.14). Catalysed by amidophosphoribosyltransferase: A9798_05150.
- (S)-1-Pyrroline-5-carboxylate <=> L-Glutamate. (S)-1-Pyrroline-5-carboxylate + NAD+ + 2 H2O <=> L-Glutamate + NADH + H+ (R00707, EC 1.2.1.88). Catalysed by RHH-type transcriptional regulator, proline utilization regulon repressor / proline dehydrogenase / delta 1-pyrroline-5-carboxylate dehydrogenase: putA (A9798_07945).
- (S)-1-Pyrroline-5-carboxylate <=> L-Glutamate. (S)-1-Pyrroline-5-carboxylate + NADP+ + 2 H2O <=> L-Glutamate + NADPH + H+ (R00708, EC 1.2.1.88). Catalysed by RHH-type transcriptional regulator, proline utilization regulon repressor / proline dehydrogenase / delta 1-pyrroline-5-carboxylate dehydrogenase: putA.
- L-Alanine <=> Pyruvate. L-Alanine + 2-Oxoglutarate <=> Pyruvate + L-Glutamate (R00258, EC 2.6.1.2). Catalysed by alanine-synthesizing transaminase: A9798_05235.
- Pyruvate => L-Alanine. L-Alanine + NAD+ + H2O <=> Pyruvate + Ammonia + NADH + H+ (R00396, EC 1.4.1.1). Catalysed by alanine dehydrogenase: A9798_04110.
- L-Aspartate <=> Oxaloacetate. L-Aspartate + 2-Oxoglutarate <=> Oxaloacetate + L-Glutamate (R00355, EC 2.6.1.1). Catalysed by aspartate aminotransferase: A9798_10520.
- L-Aspartate => L-Asparagine. ATP + L-Aspartate + Ammonia <=> AMP + Diphosphate + L-Asparagine (R00483, EC 6.3.1.1). Catalysed by aspartate--ammonia ligase: A9798_16855.
- L-Asparagine => L-Aspartate. L-Asparagine + H2O <=> L-Aspartate + Ammonia (R00485, EC 3.5.1.1). Catalysed by L-asparaginase: A9798_06140, A9798_09565.
- L-Aspartate => Fumarate. L-Aspartate <=> Fumarate + Ammonia (R00490, EC 4.3.1.1). Catalysed by aspartate ammonia-lyase: A9798_15080.
- L-Aspartate <=> D-Aspartate (R00491, EC 5.1.1.13). Catalysed by aspartate racemase: A9798_12165.
- L-Aspartate <=> L-Asparagine. ATP + L-Aspartate + L-Glutamine + H2O <=> AMP + Diphosphate + L-Asparagine + L-Glutamate (R00578, EC 6.3.5.4). Catalysed by asparagine synthase (glutamine-hydrolysing): asnB (A9798_04180).
- L-Aspartate => N6-(1,2-Dicarboxyethyl)-AMP. GTP + IMP + L-Aspartate <=> GDP + Orthophosphate + N6-(1,2-Dicarboxyethyl)-AMP (R01135, EC 6.3.4.4). Catalysed by adenylosuccinate synthase: A9798_14890.
- N6-(1,2-Dicarboxyethyl)-AMP => Fumarate. N6-(1,2-Dicarboxyethyl)-AMP <=> Fumarate + AMP (R01083, EC 4.3.2.2). Catalysed by adenylosuccinate lyase: A9798_06670.
- L-Aspartate => N-Carbamoyl-L-aspartate. Carbamoyl phosphate + L-Aspartate <=> Orthophosphate + N-Carbamoyl-L-aspartate (R01397, EC 2.1.3.2). Catalysed by aspartate carbamoyltransferase catalytic subunit: A9798_01830.
- L-Aspartate => N-(L-Arginino)succinate. ATP + L-Citrulline + L-Aspartate <=> AMP + Diphosphate + N-(L-Arginino)succinate (R01954, EC 6.3.4.5). Catalysed by argininosuccinate synthase: A9798_16630.
- N-(L-Arginino)succinate => Fumarate. N-(L-Arginino)succinate <=> Fumarate + L-Arginine (R01086, EC 4.3.2.1). Catalysed by argininosuccinate lyase: A9798_16625.

This pathway is Alanine, aspartate and glutamate metabolism - Edwardsiella hoshinae.
KEGG pathway eho00250
Class: Metabolism > Amino acid metabolism
